Pyridoxal 5'-phosphate salvage in Bartonella clarridgeiae 73

Class: Cofactor metabolism. Proteins placed by automatic annotation (unreviewed entries).

Sub-pathway: pyridoxal 5'-phosphate from pyridoxine 5'-phosphate
Step 1 of 1: pyridoxal 5'-phosphate synthase (EC 1.4.3.5). Genes: pdxH (BARCL_0424, E6YGW7)
  pyridoxine 5'-phosphate + O2 = pyridoxal 5'-phosphate + H2O2 [RHEA:15149]
  pyridoxamine 5'-phosphate + O2 + H2O = pyridoxal 5'-phosphate + H2O2 + NH4(+) [RHEA:15817]
